Phenylalanine, tyrosine and tryptophan biosynthesis - Sinomicrobium kalidii
KEGG pathway sinh00400
Organism: Sinomicrobium kalidii (Prokaryotes > Bacteria > Bacteroidota > Sinomicrobium)
Genes are placed on KEGG's reference pathway by orthology. The organism may not use every step.
Only part of this genome's gene assignments is listed here.
Class: Metabolism > Amino acid metabolism

## Tryptophan biosynthesis, chorismate => tryptophan (module M00023, complete in this genome)
1. Chorismate => Anthranilate. Chorismate + Ammonia <=> Anthranilate + Pyruvate + H2O (R00985, EC 4.1.3.27). Catalysed by anthranilate synthase component II: LS482_04300. Alternatively: Chorismate + L-Glutamine <=> Anthranilate + Pyruvate + L-Glutamate (R00986, EC 4.1.3.27). Catalysed by anthranilate synthase component II: LS482_04300.
2. Anthranilate <=> N-(5-Phospho-D-ribosyl)anthranilate. N-(5-Phospho-D-ribosyl)anthranilate + Diphosphate <=> Anthranilate + 5-Phospho-alpha-D-ribose 1-diphosphate (R01073, EC 2.4.2.18). Catalysed by anthranilate phosphoribosyltransferase: trpD (LS482_04305).
3. N-(5-Phospho-D-ribosyl)anthranilate <=> 1-(2-Carboxyphenylamino)-1-deoxy-D-ribulose 5-phosphate. Reaction R03509.
4. 1-(2-Carboxyphenylamino)-1-deoxy-D-ribulose 5-phosphate <=> Indoleglycerol phosphate. 1-(2-Carboxyphenylamino)-1-deoxy-D-ribulose 5-phosphate <=> Indoleglycerol phosphate + CO2 + H2O (R03508, EC 4.1.1.48). Catalysed by indole-3-glycerol phosphate synthase: trpC (LS482_04315).
5. Indoleglycerol phosphate <=> L-Tryptophan. L-Serine + Indoleglycerol phosphate <=> L-Tryptophan + D-Glyceraldehyde 3-phosphate + H2O (R02722, EC 4.2.1.20). Catalysed by tryptophan synthase alpha chain: trpA (LS482_04330); tryptophan synthase beta chain: trpB (LS482_04325).

## Further reactions
2-Dehydro-3-deoxy-D-arabino-heptonate 7-phosphate => 3-Dehydroquinate. 2-Dehydro-3-deoxy-D-arabino-heptonate 7-phosphate <=> 3-Dehydroquinate + Orthophosphate (R03083, EC 4.2.3.4). Catalysed by 3-dehydroquinate synthase: aroB (LS482_18245).
3-Dehydroquinate <=> 3-Dehydroshikimate. 3-Dehydroquinate <=> 3-Dehydroshikimate + H2O (R03084, EC 4.2.1.10). Catalysed by 3-dehydroquinate dehydratase II: aroQ (LS482_03855).
5-O-(1-Carboxyvinyl)-3-phosphoshikimate => Chorismate. 5-O-(1-Carboxyvinyl)-3-phosphoshikimate <=> Chorismate + Orthophosphate (R01714, EC 4.2.3.5). Catalysed by chorismate synthase: aroC (LS482_19450).
Phenylpyruvate <=> L-Phenylalanine. L-Phenylalanine + 2-Oxoglutarate <=> Phenylpyruvate + L-Glutamate (R00694, EC 2.6.1.1, 2.6.1.9). Catalysed by aspartate aminotransferase: LS482_12600, LS482_14815; histidinol-phosphate aminotransferase: hisC (LS482_20195).
3-(4-Hydroxyphenyl)pyruvate <=> L-Tyrosine. L-Tyrosine + 2-Oxoglutarate <=> 3-(4-Hydroxyphenyl)pyruvate + L-Glutamate (R00734, EC 2.6.1.1, 2.6.1.9). Catalysed by aspartate aminotransferase: LS482_12600, LS482_14815; histidinol-phosphate aminotransferase: hisC.
Indoleglycerol phosphate <=> Indole. Indoleglycerol phosphate <=> Indole + D-Glyceraldehyde 3-phosphate (R02340, EC 4.2.1.20). Catalysed by tryptophan synthase alpha chain: trpA; tryptophan synthase beta chain: trpB.
Indole => L-Tryptophan. L-Serine + Indole <=> L-Tryptophan + H2O (R00674, EC 4.2.1.20). Catalysed by tryptophan synthase alpha chain: trpA; tryptophan synthase beta chain: trpB.

## Modules complete in this genome
Tryptophan biosynthesis, chorismate => tryptophan (M00023)
